# beta-Lactam resistance - Methylorubrum populi
KEGG pathway mpo01501
Organism: Methylorubrum populi (Prokaryotes > Bacteria > Alphaproteobacteria > Methylorubrum)
Projected from a reference pathway through KEGG orthologs, so not all of it need apply to this organism.
Class: Human Diseases > Drug resistance: antimicrobial

[Interactions and regulation (reference wiring, genes placed by orthology)]
Mpop_1481 [ampC] inhibits beta-Lactam antibiotics.
beta-Lactam antibiotics inhibits Mpop_0677 [mrcA] group (Mpop_0677 [mrcA], Mpop_0864 [mrcA], Mpop_1192 [mrcA], Mpop_3949 [mrcA], Mpop_5318 [mrcA]), Mpop_5178 [ftsI] and the complex of Mpop_0466 [acrB] group (Mpop_0466 [acrB], Mpop_3526 [acrB], Mpop_4315 [acrB], Mpop_4395 [acrB], Mpop_5127 [acrB]) + Mpop_0465 [acrA] group (Mpop_0465 [acrA], Mpop_3527 [acrA], Mpop_3685 [acrA], Mpop_4314 [acrA], Mpop_4394 [acrA], Mpop_5128 [acrA]) + Mpop_5239 [tolC]/Mpop_2450 [oprM].
beta-Lactam antibiotics indirectly activates Mpop_4520 [ampG] and Mpop_4787 [oppA]/Mpop_4788 [oppB]/Mpop_4789 [oppC].
Mpop_4787 [oppA]/Mpop_4788 [oppB]/Mpop_4789 [oppC] indirectly activates Mpop_3589 [nagZ].
Mpop_4520 [ampG] indirectly activates Mpop_3589 [nagZ].

[Genes]
Mpop_4520: major facilitator superfamily MFS_1 [K08218]
Mpop_3589: Beta-N-acetylhexosaminidase [K01207; EC 3.2.1.52]
Mpop_1481: beta-lactamase [K01467; EC 3.5.2.6]
Mpop_4787: extracellular solute-binding protein family 5 [K15580]
Mpop_4788: binding-protein-dependent transport systems inner membrane component [K15581]
Mpop_4789: binding-protein-dependent transport systems inner membrane component [K15582]
Mpop_0465: efflux transporter, RND family, MFP subunit [K03585]
Mpop_3527: efflux transporter, RND family, MFP subunit [K03585]
Mpop_3685: efflux transporter, RND family, MFP subunit [K03585]
Mpop_4314: efflux transporter, RND family, MFP subunit [K03585]
Mpop_4394: efflux transporter, RND family, MFP subunit [K03585]
Mpop_5128: efflux transporter, RND family, MFP subunit [K03585]
Mpop_0466: acriflavin resistance protein [K18138]
Mpop_3526: transporter, hydrophobe/amphiphile efflux-1 (HAE1) family [K18138]
Mpop_4315: acriflavin resistance protein [K18138]
Mpop_4395: acriflavin resistance protein [K18138]
Mpop_5127: transporter, hydrophobe/amphiphile efflux-1 (HAE1) family [K18138]
Mpop_2450: RND efflux system, outer membrane lipoprotein, NodT family [K18139]
Mpop_5239: type I secretion outer membrane protein, TolC family [K12340]
Mpop_0677: penicillin-binding protein, 1A family [K05366; EC 2.4.99.28, 3.4.16.4]
Mpop_0864: penicillin-binding protein, 1A family [K05366; EC 2.4.99.28, 3.4.16.4]
Mpop_1192: glycosyl transferase family 51 [K05366; EC 2.4.99.28, 3.4.16.4]
Mpop_3949: penicillin-binding protein, 1A family [K05366; EC 2.4.99.28, 3.4.16.4]
Mpop_5318: penicillin-binding protein, 1A family [K05366; EC 2.4.99.28, 3.4.16.4]
Mpop_5178: Peptidoglycan glycosyltransferase [K03587; EC 3.4.16.4]
